# Quorum sensing - Truepera radiovictrix
KEGG pathway tra02024
Organism: Truepera radiovictrix (Prokaryotes > Bacteria > Deinococcota > Truepera)
Genes are placed on KEGG's reference pathway by orthology. The organism may not use every step.
Class: Cellular Processes > Cellular community - prokaryotes

Quorum sensing (QS) is a regulatory system that allows bacteria to share information about cell density and adjust gene expression accordingly. All QS bacteria produce and release chemical signal molecules called autoinducers (AIs) that increase in concentration as a function of cell density. The most commonly studied AIs belong to one of the following three categories: acylated homoserine lactones, also referred to as AI-1, used by Gram-negative bacteria; peptide signals, used by Gram-positive bacteria; and AI-2, used by both Gram-negative and Gram-positive bacteria. QS can be divided into at least 4 steps: production of AIs by the bacterial cell; release of AIs, either actively or passively, into the surrounding environment; recognition of AIs by specific receptors; and leading to changes in gene regulation once they exceed a threshold concentration. The processes controlled by QS include virulence, competence, conjugation, antibiotic production, motility, sporulation, and biofilm formation.

Interactions and regulation (reference wiring, genes placed by orthology)
* Key: -> activation, -| inhibition, => induced expression, =| repressed expression, --- binding, -+- dissociation, ..> indirect effect, -/- lost interaction, ... state change.
* Trad_1591 [luxS] is linked to R-THMF (relation type not given)

Genes
* Trad_1591: quorum-sensing autoinducer 2 (AI-2), LuxS [K07173; EC 4.4.1.21]
* Trad_2818: anthranilate synthase component I [K01657; EC 4.1.3.27]
* Trad_2816: glutamine amidotransferase of anthranilate synthase [K01658; EC 4.1.3.27]
* Trad_0809: phospho-2-dehydro-3-deoxyheptonate aldolase [K01626; EC 2.5.1.54]
* Trad_1434: phenazine biosynthesis protein PhzF family [K06998; EC 5.3.3.17]
* Trad_1415: extracellular solute-binding protein family 1 [K02055]
* Trad_1418: binding-protein-dependent transport systems inner membrane component [K02053]
* Trad_1417: binding-protein-dependent transport systems inner membrane component [K02054]
* Trad_1416: ABC transporter related protein [K02052]
* Trad_2614: ABC transporter related protein [K02052]
* Trad_0571: Extracellular ligand-binding receptor [K01999]
* Trad_0646: ABC-type branched-chain amino acid transport systems periplasmic component [K01999]
* Trad_0971: Extracellular ligand-binding receptor [K01999]
* Trad_1886: Extracellular ligand-binding receptor [K01999]
* Trad_2357: leucine-, isoleucine-, valine-, threonine-, and alanine-binding protein [K01999]
* Trad_0572: inner-membrane translocator [K01997]
* Trad_0972: inner-membrane translocator [K01997]
* Trad_1885: inner-membrane translocator [K01997]
* Trad_2359: inner-membrane translocator [K01997]
* Trad_0573: inner-membrane translocator [K01998]
* Trad_0973: inner-membrane translocator [K01998]
* Trad_1884: ABC transporter related protein [K01995]
* Trad_2358: inner-membrane translocator [K01998]
* Trad_0570: ABC transporter related protein [K01995]
* Trad_0974: ABC transporter related protein [K01995]
* Trad_2361: ABC transporter related protein [K01995]
* Trad_0569: ABC transporter related protein [K01996]
* Trad_0975: ABC transporter related protein [K01996]
* Trad_1883: ABC transporter related protein [K01996]
* Trad_2356: ABC transporter related protein [K01996]
* Trad_0574: AMP-dependent synthetase and ligase [K01897; EC 6.2.1.3]
* Trad_0669: AMP-dependent synthetase and ligase [K01897; EC 6.2.1.3]
* Trad_2360: AMP-dependent synthetase and ligase [K01897; EC 6.2.1.3]
* Trad_2949: AMP-dependent synthetase and ligase [K01897; EC 6.2.1.3]
* Trad_0639: transcriptional regulator, Crp/Fnr family [K10914]
* Trad_0679: transcriptional regulator, Crp/Fnr family [K10914]
* Trad_1290: transcriptional regulator, Crp/Fnr family [K10914]
* Trad_1959: transcriptional regulator, Crp/Fnr family [K10914]
* Trad_2556: transcriptional regulator, Crp/Fnr family [K10914]
* Trad_2673: transcriptional regulator, Crp/Fnr family [K10914]
* Trad_0270: riboflavin biosynthesis protein RibD [K11752; EC 3.5.4.26, 1.1.1.193]
* Trad_0156: extracellular solute-binding protein family 5 [K02035]
* Trad_0943: extracellular solute-binding protein family 5 [K02035]
* Trad_1129: extracellular solute-binding protein family 5 [K02035]
* Trad_1292: extracellular solute-binding protein family 5 [K02035]
* Trad_1318: extracellular solute-binding protein family 5 [K02035]
* Trad_1718: extracellular solute-binding protein family 5 [K02035]
* Trad_1838: extracellular solute-binding protein family 5 [K02035]
* Trad_2287: extracellular solute-binding protein family 5 [K02035]
* Trad_2416: extracellular solute-binding protein family 5 [K02035]
* Trad_2586: extracellular solute-binding protein family 5 [K02035]
* Trad_2694: extracellular solute-binding protein family 5 [K02035]
* Trad_2912: extracellular solute-binding protein family 5 [K02035]
* Trad_0157: binding-protein-dependent transport systems inner membrane component [K02033]
* Trad_0942: binding-protein-dependent transport systems inner membrane component [K02033]
* Trad_1128: binding-protein-dependent transport systems inner membrane component [K02033]
* Trad_1293: binding-protein-dependent transport systems inner membrane component [K02033]
* Trad_1317: binding-protein-dependent transport systems inner membrane component [K02033]
* Trad_1719: binding-protein-dependent transport systems inner membrane component [K02033]
* Trad_1852: binding-protein-dependent transport systems inner membrane component [K02033]
* Trad_2288: binding-protein-dependent transport systems inner membrane component [K02033]
* Trad_2417: binding-protein-dependent transport systems inner membrane component [K02033]
* Trad_2587: binding-protein-dependent transport systems inner membrane component [K02033]
* Trad_2693: binding-protein-dependent transport systems inner membrane component [K02033]
* Trad_2911: binding-protein-dependent transport systems inner membrane component [K02033]
* Trad_0158: binding-protein-dependent transport systems inner membrane component [K02034]
* Trad_0941: binding-protein-dependent transport systems inner membrane component [K02034]
* Trad_1127: binding-protein-dependent transport systems inner membrane component [K02034]
* Trad_1294: binding-protein-dependent transport systems inner membrane component [K02034]
* Trad_1316: binding-protein-dependent transport systems inner membrane component [K02034]
* Trad_1720: binding-protein-dependent transport systems inner membrane component [K02034]
* Trad_1851: binding-protein-dependent transport systems inner membrane component [K02034]
* Trad_2289: binding-protein-dependent transport systems inner membrane component [K02034]
* Trad_2418: binding-protein-dependent transport systems inner membrane component [K02034]
* Trad_2588: binding-protein-dependent transport systems inner membrane component [K02034]
* Trad_2692: binding-protein-dependent transport systems inner membrane component [K02034]
* Trad_2910: binding-protein-dependent transport systems inner membrane component [K02034]
* Trad_0159: oligopeptide/dipeptide ABC transporter, ATPase subunit [K02031]
* Trad_1850: oligopeptide/dipeptide ABC transporter, ATPase subunit [K02031]
* Trad_2290: oligopeptide/dipeptide ABC transporter, ATPase subunit [K02031]
* Trad_1849: oligopeptide/dipeptide ABC transporter, ATPase subunit [K02032]
* Trad_2291: oligopeptide/dipeptide ABC transporter, ATPase subunit [K02032]
* Trad_0370: membrane protein insertase, YidC/Oxa1 family [K03217]
* Trad_0078: peptidase S8 and S53 subtilisin kexin sedolisin [K14645; EC 3.4.21.-]
* Trad_0539: peptidase S8 and S53 subtilisin kexin sedolisin [K14645; EC 3.4.21.-]
* Trad_2169: peptidase S8 and S53 subtilisin kexin sedolisin [K14645; EC 3.4.21.-]
* Trad_1343: protein-export membrane protein SecD [K12257]
* Trad_2482: preprotein translocase, SecE subunit [K03073]
* Trad_2286: preprotein translocase, SecG subunit [K03075]
* Trad_1058: preprotein translocase, SecY subunit [K03076]
* Trad_0812: preprotein translocase, SecA subunit [K03070; EC 7.4.2.8]
* Trad_1282: signal recognition particle-docking protein FtsY [K03110]
* Trad_0072: signal recognition particle protein [K03106; EC 3.6.5.4]
* Trad_2512: peptidase S8 and S53 subtilisin kexin sedolisin [K20486; EC 3.4.21.-]
